Organism: Homo sapiens
Evidence: text mining, prediction, high-throughput screens or automatic expansion of pathway diagrams; not curated as such by hand

Text-mined or predicted regulation:
1. CDK2 (Cyclin-dependent kinase 2) acts on [this gene product] [NetworKIN; PMID 17570479]
2. RPS6KA3 (Ribosomal protein S6 kinase alpha-3) acts on [this gene product] [NetworKIN; PMID 17570479]
3. Transcription factors without a cited paper, each regulates transcription of [this gene product]: CEBPA, EGR1, ESR1, ETS1, FOXA1, GATA2, GATA3, MITF, PRDM14, STAT1, TFAP2C, TP53 [PAZAR, DoRothEA confidence D]; CTCF [ARACNe-GTEx, PAZAR, DoRothEA confidence D]; E2F1, HBP1, TFDP1, USF1, USF2 [ReMap, DoRothEA confidence D]; ZFX [ARACNe-GTEx, ReMap, DoRothEA confidence C]
4. Phosphorylation at Ser182 by CDK2 [KEA; PMID 17570479]; RPS6KA3 [KEA; PMID 17570479]

Target: PUM2
Identifier: Q8TB72
Protein name: Pumilio homolog 2